Organism: Populus trichocarpa
Source: MapMan bin assignment (PLAZA 5.0)

Genes assigned to this bin (1):
- LOC18097318 (mediator of RNA polymerase II transcription subunit 11)

MapMan bin: RNA biosynthesis > RNA polymerase II-dependent transcription > transcription co-activation > MEDIATOR complex > head module > component MED11
Identifier: 15.3.4.4.1.3
Parent bin: RNA biosynthesis > RNA polymerase II-dependent transcription > transcription co-activation > MEDIATOR complex > head module
